CTP biosynthesis via de novo pathway in Mesorhizobium denitrificans

Class: Pyrimidine metabolism. Proteins placed by automatic annotation (unreviewed entries).

Sub-pathway: UDP from UMP (UMPK route)
Step 1 of 1: UMP kinase (EC 2.7.4.22). Genes: pyrH (DY251_11815, A0A371XDH7)
  UMP + ATP = UDP + ADP [RHEA:24400]

Sub-pathway: CTP from UDP
Step 2 of 2: CTP synthase (glutamine hydrolyzing) (EC 6.3.4.2). Genes: pyrG (DY251_11695, A0A371XDB2)
  UTP + L-glutamine + ATP + H2O = CTP + L-glutamate + ADP + phosphate + 2 H(+) [RHEA:26426]
  L-glutamine + H2O = L-glutamate + NH4(+) [RHEA:15889]
  UTP + NH4(+) + ATP = CTP + ADP + phosphate + 2 H(+) [RHEA:16597]
